MAPK signaling pathway - yeast - Brettanomyces bruxellensis
KEGG pathway bbrx04011
Organism: Brettanomyces bruxellensis (Eukaryotes > Fungi > Ascomycetes > Pichiomycetes)
Projected from a reference pathway through KEGG orthologs, so not all of it need apply to this organism.
Class: Environmental Information Processing > Signal transduction

The S. cerevisiae genome encodes multiple MAP kinase orthologs. One (Fus3) mediates cellular response to peptide pheromones. Another (Kss1) permits adjustment to nutrient limiting conditions. A third (Hog1) is necessary for survival under hyperosmotic conditions. A fourth (Slt2/Mpk1) is required for repair of injuries to the cell wall. As in mammalian cells, these pathways consist of a conserved module in which three kinases phosphorylate each other in sequence. The MAPK is phosphorylated by the MAPK/ERK kinase (MAPKK/MEK), which is itself phosphorylated by a MEK kinase (MAPKKK/MEKK).

## Interactions and regulation (reference wiring, genes placed by orthology)
Key: -> activation, -| inhibition, => induced expression, =| repressed expression, --- binding, -+- dissociation, ..> indirect effect, -/- lost interaction, ... state change.
BRETT_000882 [MFAL] -> BRETT_004100 [STE2]
BRETT_004100 [STE2] -> BRETT_005092 [GPA1]
BRETT_005092 [GPA1] -+- the complex of BRETT_000816 [GNG] + BRETT_000115 [GNB1]
the complex of BRETT_000816 [GNG] + BRETT_000115 [GNB1] -> BRETT_001681 [FAR1]; the complex of BRETT_003760 [PAK1] + BRETT_000593 [CLA4]
the complex of BRETT_000816 [GNG] + BRETT_000115 [GNB1] --- BRETT_004419 [STE5]
BRETT_001681 [FAR1] --- BRETT_003599 [CDC24]
BRETT_003599 [CDC24] -> CDC42
CDC42 -> the complex of BRETT_003760 [PAK1] + BRETT_000593 [CLA4]; BRETT_000401 [BNI1]
BRETT_004109 [CSNK1]/BRETT_004185 [CSNK1] -| BRETT_004100 [STE2]; BRETT_000663 [STE3] (phosphorylation)
BRETT_000663 [STE3] -> BRETT_005092 [GPA1]
RSP5 -| BRETT_004100 [STE2]; BRETT_000663 [STE3] (ubiquitination)
BRETT_001434 [SST2] -| BRETT_005092 [GPA1]
BRETT_002415 [RGA1_2] -| CDC42
BRETT_001830 [BEM3] -| CDC42
BRETT_000866 [BEM1] --- CDC42; the complex of BRETT_003760 [PAK1] + BRETT_000593 [CLA4]; BRETT_003599 [CDC24]
BRETT_003760 [PAK1] -> BRETT_002692 [STE11] (phosphorylation)
BRETT_002692 [STE11] -> BRETT_004838 [STE7] (phosphorylation)
BRETT_004838 [STE7] -> BRETT_004280 [ERK]/BRETT_004733 [ERK] (phosphorylation)
BRETT_004280 [ERK]/BRETT_004733 [ERK] -> BRETT_000401 [BNI1]; BRETT_003046 [STE12]; BRETT_001681 [FAR1] (phosphorylation)
BRETT_001681 [FAR1] -| CDC28
BRETT_003046 [STE12] --- BRETT_002249 [MCM1]
BRETT_003109 [STE50] --- BRETT_002692 [STE11]
BRETT_001175 [PTP2_3] -| BRETT_004280 [ERK]/BRETT_004733 [ERK] (dephosphorylation)
BRETT_000657 [MSG5] -| BRETT_004280 [ERK]/BRETT_004733 [ERK] (dephosphorylation)
BRETT_000595 [PDPK1]/BRETT_002322 [PDPK1] -> BRETT_003766 [PRKCA] (phosphorylation)
BRETT_003766 [PRKCA] -> BRETT_001990 [BCK1] (phosphorylation)
BRETT_001990 [BCK1] -> BRETT_004888 [MKK1_2] (phosphorylation)
BRETT_004888 [MKK1_2] -> SLT2 (phosphorylation)
SLT2 -> BRETT_004235 [RLM1] (phosphorylation)
SLT2 -> BRETT_003531 [PAF1]; the complex of BRETT_001134 [SWI4] + BRETT_000399 [SWI6]
SLT2 -| BRETT_001929 [MIH1] (indirect effect)
BRETT_001929 [MIH1] -> the complex of CDC28 + CLB2 (dephosphorylation)
BRETT_003531 [PAF1] => GSC2/BRETT_001938 [1,3-beta-glucan synthase]/BRETT_004583 [1,3-beta-glucan synthase]
BRETT_004235 [RLM1] => GSC2/BRETT_001938 [1,3-beta-glucan synthase]/BRETT_004583 [1,3-beta-glucan synthase]
BRETT_001175 [PTP2_3] -| SLT2 (dephosphorylation)
BRETT_000657 [MSG5] -| SLT2 (dephosphorylation)
BRETT_001776 [WSC]/BRETT_003341 [WSC] -> BRETT_000683 [ROM1_2]
BRETT_000683 [ROM1_2] -> RHO1
RHO1 -> BRETT_003766 [PRKCA]; the complex of BRETT_000552 [BNR1] + BRETT_000401 [BNI1]
BRETT_002844 [MID2] -> BRETT_000683 [ROM1_2]
BRETT_004427 [BEM2] -| RHO1
BRETT_001363 [SAC7] -| RHO1
BRETT_003782 [SPA2] -> BRETT_004888 [MKK1_2]; SLT2
BRETT_000399 [SWI6] => GSC2/BRETT_001938 [1,3-beta-glucan synthase]/BRETT_004583 [1,3-beta-glucan synthase]
BRETT_001824 [MSB2] -> CDC42
CDC42 -> the complex of BRETT_000593 [CLA4] + BRETT_003760 [PAK1]
CDC42 --- BRETT_003109 [STE50]
the complex of BRETT_000593 [CLA4] + BRETT_003760 [PAK1] -> BRETT_002692 [STE11] (phosphorylation)
BRETT_002692 [STE11] -> BRETT_001829 [PBS2] (phosphorylation)
BRETT_001829 [PBS2] -> HOG1 (phosphorylation)
HOG1 -| BRETT_003115 [SKO1]; the complex of BRETT_003238 [HSL1] + BRETT_000338 [PRMT5] (phosphorylation)
BRETT_003115 [SKO1] -> the complex of BRETT_001093 [SSN6] + BRETT_001506 [TUP1]
the complex of BRETT_003238 [HSL1] + BRETT_000338 [PRMT5] -| BRETT_000515 [SWE1]
BRETT_000515 [SWE1] -| the complex of CDC28 + CLB2 (phosphorylation)
BRETT_001824 [MSB2] -> BRETT_001806 [SHO1] (indirect effect)
BRETT_001806 [SHO1] -> CDC42
BRETT_001806 [SHO1] --- BRETT_002692 [STE11]; BRETT_003109 [STE50]; BRETT_001829 [PBS2]
BRETT_002437 [OPY2] --- BRETT_003109 [STE50]
BRETT_002317 [SLN1] -> BRETT_003210 [YPD1] (phosphorylation)
BRETT_003210 [YPD1] -| BRETT_000672 [SSK1] (phosphorylation)
BRETT_000672 [SSK1] -> BRETT_002567 [SSK2] (phosphorylation)
BRETT_002567 [SSK2] -> BRETT_001829 [PBS2] (phosphorylation)
BRETT_002211 [PTC1] -| HOG1 (dephosphorylation)
BRETT_001175 [PTP2_3] -| HOG1 (dephosphorylation)
BRETT_003845 [YPS1_2] -> BRETT_001824 [MSB2]
BRETT_001824 [MSB2] -> BRETT_001806 [SHO1]
BRETT_001824 [MSB2] --- CDC42
BRETT_001806 [SHO1] -> BRETT_003599 [CDC24]
CDC42 -> BRETT_003760 [PAK1]; BMH1
BMH1 -> BRETT_003760 [PAK1]
BRETT_003109 [STE50] -> BRETT_002692 [STE11]
BRETT_002437 [OPY2] -> BRETT_003109 [STE50]
BRETT_003046 [STE12] --- BRETT_000125 [TEAD]

## Genes
BRETT_000882: uncharacterized protein [K11234]
BRETT_004100: uncharacterized protein [K11213]
BRETT_000663: uncharacterized protein [K04627]
BRETT_004109: uncharacterized protein [K02218; EC 2.7.11.1]
BRETT_004185: uncharacterized protein [K02218; EC 2.7.11.1]
RSP5 (BRETT_004835): NEDD4 E3 ubiquitin-protein ligase [K10591; EC 2.3.2.26]
BRETT_005092: uncharacterized protein [K19860]
BRETT_000115: uncharacterized protein [K04536]
BRETT_000816: uncharacterized protein [K07973]
BRETT_001434: uncharacterized protein [K19838]
BRETT_003599: uncharacterized protein [K11236]
CDC42 (BRETT_004250): Rho GTPase [K04393]
BRETT_002415: uncharacterized protein [K19839]
BRETT_001830: uncharacterized protein [K19840]
BRETT_000866: uncharacterized protein [K11237]
BRETT_003760: uncharacterized protein [K04409; EC 2.7.11.1]
BRETT_000593: uncharacterized protein [K19833; EC 2.7.11.1]
BRETT_000401: uncharacterized protein [K11238]
BRETT_002692: uncharacterized protein [K11228; EC 2.7.11.25]
BRETT_003109: uncharacterized protein [K19841]
BRETT_004419: uncharacterized protein [K11239]
BRETT_004838: uncharacterized protein [K11226; EC 2.7.12.2]
BRETT_004280: uncharacterized protein [K04371; EC 2.7.11.24]
BRETT_004733: uncharacterized protein [K04371; EC 2.7.11.24]
BRETT_001175: uncharacterized protein [K19806; EC 3.1.3.48]
BRETT_000657: uncharacterized protein [K11240; EC 3.1.3.48]
BRETT_003046: uncharacterized protein [K11215]
BRETT_002249: uncharacterized protein [K12412]
BRETT_001681: uncharacterized protein [K06652]
CDC28 (BRETT_002856): Cyclin-dependent kinase catalytic subunit [K04563; EC 2.7.11.22]
BRETT_001776: uncharacterized protein [K11244]
BRETT_003341: uncharacterized protein [K11244]
BRETT_002844: uncharacterized protein [K11245]
BRETT_000683: uncharacterized protein [K19842]
BRETT_002933: uncharacterized protein [K00888; EC 2.7.1.67]
BRETT_004479: uncharacterized protein [K00889; EC 2.7.1.68]
RHO1 (BRETT_001883): GTP-binding protein Rho1 [K04513]
BRETT_004427: uncharacterized protein [K19844]
BRETT_001363: uncharacterized protein [K19845]
BRETT_000552: uncharacterized protein [K17971]
BRETT_003766: uncharacterized protein [K02677; EC 2.7.11.13]
BRETT_000595: uncharacterized protein [K06276; EC 2.7.11.1]
BRETT_002322: uncharacterized protein [K06276; EC 2.7.11.1]
BRETT_001990: uncharacterized protein [K11229; EC 2.7.11.25]
BRETT_004888: uncharacterized protein [K08294; EC 2.7.12.2]
BRETT_003782: uncharacterized protein [K19846]
SLT2 (BRETT_001612): Mitogen-activated protein kinase slt2/MPK1 [K04464; EC 2.7.11.24]
BRETT_004235: uncharacterized protein [K09265]
BRETT_001938: uncharacterized protein [K00706; EC 2.4.1.34]
BRETT_004583: uncharacterized protein [K00706; EC 2.4.1.34]
GSC2 (BRETT_004971): 1,3-beta-glucan synthase gsc2 [K00706; EC 2.4.1.34]
BRETT_003531: uncharacterized protein [K15174]
BRETT_001134: uncharacterized protein [K06649]
BRETT_000399: uncharacterized protein [K06648]
BRETT_001929: uncharacterized protein [K02555; EC 3.1.3.48]
CLB2 (BRETT_004963): G2/mitotic-specific cyclin [K23469]
BRETT_001824: uncharacterized protein [K19849]
BRETT_001806: uncharacterized protein [K11246]
BRETT_002437: uncharacterized protein [K19850]
BRETT_002317: uncharacterized protein [K11231; EC 2.7.13.3]
BRETT_003210: uncharacterized protein [K11232]
BRETT_000672: uncharacterized protein [K11233]
BRETT_002567: uncharacterized protein [K11230; EC 2.7.11.25]
BRETT_001829: uncharacterized protein [K11227; EC 2.7.12.2]
HOG1 (BRETT_000835): MAPK protein hog1 [K04441; EC 2.7.11.24]
BRETT_002211: uncharacterized protein [K19704; EC 3.1.3.16]
BRETT_002034: uncharacterized protein [K00006; EC 1.1.1.8]
PXP9 (BRETT_003677): Peroxisomal catalase [K03781; EC 1.11.1.6]
BRETT_003115: uncharacterized protein [K09051]
BRETT_001093: uncharacterized protein [K06665]
BRETT_001506: uncharacterized protein [K06666]
BRETT_003238: uncharacterized protein [K02515; EC 2.7.11.-]
BRETT_000338: uncharacterized protein [K02516; EC 2.1.1.320]
BRETT_000515: uncharacterized protein [K03114; EC 2.7.11.1]
BRETT_003845: uncharacterized protein [K06009; EC 3.4.23.41]
BMH1 (BRETT_002310): 14-3-3 protein [K06630]
BRETT_000125: uncharacterized protein [K09448]
